9925 (GEMsforTrophicLevels): Ascorbate and aldarate metabolism
Organism: Capra hircus
16 reactions and 14 genes.

- hydroxide + monodehydroascorbate -> dehydroascorbic acid + H2O in the cytosol. HMR_6393, no gene assigned. PMID 11160563.
- ascorbate + lipoic acid <-> dehydroascorbic acid + dihydrolipoate in the cytosol. HMR_6394 (EC 1.8.5.-), no gene assigned. PMID 11160563.
- dehydroascorbic acid + H+ + NADPH -> ascorbate + NADP+ in the cytosol. HMR_6396, encoded by ENSCHIG00000003665 or ENSCHIG00000004197 or ENSCHIG00000009084 or GLRX2 or LOC108633467 or GLRX.
- ascorbate + 2 H+ + 2 O2- -> dehydroascorbic acid + 2 H2O2 in the cytosol. HMR_8619, no gene assigned.
- dehydroascorbic acid + 2 GSH -> ascorbate + GSSG in the cytosol. HMR_8620, no gene assigned.
- dehydroascorbic acid + H2O -> 2,3-diketo-L-gulonate in the cytosol. HMR_8621, no gene assigned.
- 2,3-diketo-L-gulonate + H2O -> CO2 + L-lyxonate in the cytosol. HMR_8622, no gene assigned.
- 2,3-diketo-L-gulonate + H2O -> CO2 + L-xylonate in the cytosol. HMR_8623, no gene assigned.
- 2,3-diketo-L-gulonate + H2O2 -> 2 H+ + oxalate + threonate in the cytosol. HMR_8624, no gene assigned.
- 2,3-diketo-L-gulonate + H2O -> H+ + L-erythrulose + oxalate in the cytosol. HMR_8625, no gene assigned.
- H2O + lipoyllysine <-> lipoic acid + lysine in the cytosol. HMR_6405 (EC 3.1.1.13), encoded by LIPA or CEL. PMID 2502979.
- D-glucurono-6,3-lactone + H2O <-> glucuronate + H+ in the endoplasmic reticulum. HMR_8345, no gene assigned.
- H2O + L-gulono-1,4-lactone <-> H+ + L-gulonate in the endoplasmic reticulum. HMR_8346, encoded by RGN.
- D-glucurono-6,3-lactone + H+ + NADPH <-> L-gulono-1,4-lactone + NADP+ in the cytosol. HMR_8348, no gene assigned.
- L-gulono-1,4-lactone + O2 <-> H2O2 + L-xylo-Hexulonolactone in the cytosol. L-gulono-1,4-lactone:oxygen 2-oxidoreductase (EC 1.1.3.8), no gene assigned.
- D-glucurono-6,3-lactone + 2 H2O + NAD+ -> D-glucarate + 3 H+ + NADH in the cytosol. HMR_8349 (EC 1.2.1.3), encoded by ENSCHIG00000006968 or ALDH7A1 or ALDH9A1 or ALDH2 or ALDH3A2.

Genes: ENSCHIG00000003665, ENSCHIG00000004197, ENSCHIG00000009084, GLRX2, LOC108633467, GLRX, LIPA, CEL, RGN, ENSCHIG00000006968, ALDH7A1, ALDH9A1, ALDH2, ALDH3A2